Pyrimidine metabolism - Nocardia arthritidis
KEGG pathway nah00240
Organism: Nocardia arthritidis (Prokaryotes > Bacteria > Actinomycetota > Nocardia)
The steps and any description are KEGG's general ones. This genome's genes are matched to them by orthology.
Only part of this genome's gene assignments is listed here.
Class: Metabolism > Nucleotide metabolism

[Pyrimidine deoxyribonucleotide biosynthesis, UDP => dTTP (module M00938, complete in this genome)]
Step 1: UDP => dUDP. dUDP + Thioredoxin disulfide + H2O <=> Thioredoxin + UDP (R02018, EC 1.17.4.1). Catalysed by ribonucleoside-diphosphate reductase alpha chain: nrdE (F5544_34985); ribonucleoside-diphosphate reductase beta chain: nrdF (F5544_34905), nrdF (F5544_34935).
Step 2: dUDP <=> dUTP. ATP + dUDP <=> ADP + dUTP (R02331, EC 2.7.4.6). Catalysed by nucleoside-diphosphate kinase: F5544_11600.
Step 3: dUTP => dUMP. dUTP + H2O <=> dUMP + Diphosphate (R02100, EC 3.6.1.23). Catalysed by dUTP diphosphatase: F5544_29420.
Step 4: dUMP => dTMP. dUMP + 5,10-Methylenetetrahydrofolate <=> Dihydrofolate + dTMP (R02101, EC 2.1.1.45). Catalysed by thymidylate synthase: F5544_40330.
Step 5: dTMP => dTDP. ATP + dTMP <=> ADP + dTDP (R02094, EC 2.7.4.9). Catalysed by dTMP kinase: F5544_37030.
Step 6: dTDP <=> dTTP. ATP + dTDP <=> ADP + dTTP (R02093, EC 2.7.4.6). Catalysed by nucleoside-diphosphate kinase: F5544_11600.

[Pyrimidine ribonucleotide biosynthesis, UMP => UDP/UTP,CDP/CTP (module M00052, complete in this genome)]
Step 1: UMP <=> UDP. ATP + UMP <=> ADP + UDP (R00158, EC 2.7.4.22). Catalysed by uridylate kinase: F5544_33635.
Step 2: UDP <=> UTP. ATP + UDP <=> ADP + UTP (R00156, EC 2.7.4.6). Catalysed by nucleoside-diphosphate kinase: F5544_11600.
Step 3: UTP => CTP. ATP + UTP + Ammonia <=> ADP + Orthophosphate + CTP (R00571, EC 6.3.4.2). Catalysed by CTP synthase: F5544_17210. Alternatively: ATP + UTP + L-Glutamine + H2O <=> ADP + Orthophosphate + CTP + L-Glutamate (R00573, EC 6.3.4.2). Catalysed by CTP synthase: F5544_17210.
Step 4: CTP <=> CDP. ATP + CDP <=> ADP + CTP (R00570, EC 2.7.4.6). Catalysed by nucleoside-diphosphate kinase: F5544_11600.

[Deoxyribonucleotide biosynthesis, ADP/GDP/CDP/UDP => dATP/dGTP/dCTP/dUTP (module M00053, complete in this genome)]
Step 1: ADP => dADP. dADP + Thioredoxin disulfide + H2O <=> Thioredoxin + ADP (R02017, EC 1.17.4.1). Catalysed by ribonucleoside-diphosphate reductase alpha chain: nrdE; ribonucleoside-diphosphate reductase beta chain: nrdF.
Step 2: dADP => dATP. ATP + dADP <=> ADP + dATP (R01137, EC 2.7.4.6). Catalysed by nucleoside-diphosphate kinase: F5544_11600.
Step 3: New starting compound: GDP => dGDP. dGDP + Thioredoxin disulfide + H2O <=> GDP + Thioredoxin (R02019, EC 1.17.4.1). Catalysed by ribonucleoside-diphosphate reductase alpha chain: nrdE; ribonucleoside-diphosphate reductase beta chain: nrdF.
Step 4: dGDP => dGTP. ATP + dGDP <=> ADP + dGTP (R01857, EC 2.7.4.6). Catalysed by nucleoside-diphosphate kinase: F5544_11600.
Step 5: New starting compound: CDP => dCDP. dCDP + Thioredoxin disulfide + H2O <=> Thioredoxin + CDP (R02024, EC 1.17.4.1). Catalysed by ribonucleoside-diphosphate reductase alpha chain: nrdE; ribonucleoside-diphosphate reductase beta chain: nrdF.
Step 6: dCDP <=> dCTP. ATP + dCDP <=> ADP + dCTP (R02326, EC 2.7.4.6). Catalysed by nucleoside-diphosphate kinase: F5544_11600.
Step 7: New starting compound: UDP => dUDP. Reaction R02018 (nrdE, nrdF), as in step 1 of module M00938.
Step 8: dUDP <=> dUTP. Reaction R02331 (F5544_11600), as in step 2 of module M00938.

[De novo pyrimidine biosynthesis, glutamine (+ PRPP) => UMP (module M00051, partly present)]
Step 1: L-Glutamine => Carbamoyl phosphate. 2 ATP + L-Glutamine + HCO3- + H2O <=> 2 ADP + Orthophosphate + L-Glutamate + Carbamoyl phosphate (R00575, EC 6.3.5.5). Catalysed by carbamoyl-phosphate synthase large subunit: carB (F5544_27900); carbamoyl-phosphate synthase small subunit: carA (F5544_27905).
Step 2: Carbamoyl phosphate => N-Carbamoyl-L-aspartate. Carbamoyl phosphate + L-Aspartate <=> Orthophosphate + N-Carbamoyl-L-aspartate (R01397, EC 2.1.3.2). Catalysed by aspartate carbamoyltransferase catalytic subunit: F5544_27920.
Step 3: N-Carbamoyl-L-aspartate <=> (S)-Dihydroorotate. (S)-Dihydroorotate + H2O <=> N-Carbamoyl-L-aspartate (R01993, EC 3.5.2.3). Catalysed by dihydroorotase: F5544_27915.
Step 4: (S)-Dihydroorotate <=> Orotate. (S)-Dihydroorotate + Quinone <=> Orotate + Hydroquinone (R01868, EC 1.3.5.2). Catalysed by dihydroorotate dehydrogenase: F5544_22440.
Step 5: Orotate + 5-Phospho-alpha-D-ribose 1-diphosphate <=> Orotidine 5'-phosphate. Orotidine 5'-phosphate + Diphosphate <=> Orotate + 5-Phospho-alpha-D-ribose 1-diphosphate (R01870, EC 2.4.2.10). Catalysed by orotate phosphoribosyltransferase: F5544_42775.
Step 6: Orotidine 5'-phosphate => UMP. Orotidine 5'-phosphate <=> UMP + CO2 (R00965, EC 4.1.1.23). Catalysed by orotidine-5'-phosphate decarboxylase: pyrF (F5544_27895).

[Pyrimidine degradation, uracil => beta-alanine, thymine => 3-aminoisobutanoate (module M00046, partly present)]
Step 1: Uracil <=> 5,6-Dihydrouracil. Reaction R00978 or R00977.
Step 2: 5,6-Dihydrouracil <=> 3-Ureidopropionate. 5,6-Dihydrouracil + H2O <=> 3-Ureidopropionate (R02269, EC 3.5.2.2). Catalysed by dihydropyrimidinase: hydA (F5544_26620).
Step 3: 3-Ureidopropionate => beta-Alanine. 3-Ureidopropionate + H2O <=> beta-Alanine + CO2 + Ammonia (R00905, EC 3.5.1.6). Catalysed by beta-ureidopropionase: F5544_26625; beta-ureidopropionase / N-carbamoyl-L-amino-acid hydrolase: F5544_19595.
Step 4: New starting compound: Thymine <=> (R)-5,6-Dihydrothymine. Reaction R01415 or R11026.
Step 5: (R)-5,6-Dihydrothymine <=> (R)-3-Ureidoisobutyrate. (R)-5,6-Dihydrothymine + H2O <=> (R)-3-Ureidoisobutyrate (R03055, EC 3.5.2.2). Catalysed by dihydropyrimidinase: hydA.
Step 6: (R)-3-Ureidoisobutyrate => (R)-3-Amino-2-methylpropanoate. (R)-3-Ureidoisobutyrate + H2O <=> (R)-3-Amino-2-methylpropanoate + CO2 + Ammonia (R04666, EC 3.5.1.6). Catalysed by beta-ureidopropionase: F5544_26625; beta-ureidopropionase / N-carbamoyl-L-amino-acid hydrolase: F5544_19595.

[Further reactions]
Uracil => UMP. UMP + Diphosphate <=> Uracil + 5-Phospho-alpha-D-ribose 1-diphosphate (R00966, EC 2.4.2.9). Catalysed by uracil phosphoribosyltransferase: F5544_06505; pyrimidine operon attenuation protein / uracil phosphoribosyltransferase: pyrR (F5544_27925).
UMP => Uridine. UMP + H2O <=> Uridine + Orthophosphate (R00963, EC 3.1.3.5). Catalysed by 5'-nucleotidase: F5544_20335; 5'-nucleotidase: F5544_42535.
Uridine => UMP. ATP + Uridine <=> ADP + UMP (R00964, EC 2.7.1.48). Catalysed by uridine kinase: F5544_44475.
Uridine => UMP. UTP + Uridine <=> UDP + UMP (R00967). Catalysed by uridine kinase: F5544_44475.
Uridine => UMP. GTP + Uridine <=> GDP + UMP (R00968, EC 2.7.1.48). Catalysed by uridine kinase: F5544_44475.
Uridine => UMP. ITP + Uridine <=> IDP + UMP (R00970). Catalysed by uridine kinase: F5544_44475.
Uridine => UMP. dGTP + Uridine <=> dGDP + UMP (R01880). Catalysed by uridine kinase: F5544_44475.
Uridine => UMP. dTTP + Uridine <=> dTDP + UMP (R02097). Catalysed by uridine kinase: F5544_44475.
Uridine => UMP. dCTP + Uridine <=> dCDP + UMP (R02327). Catalysed by uridine kinase: F5544_44475.
Uridine => UMP. dUTP + Uridine <=> dUDP + UMP (R02332). Catalysed by uridine kinase: F5544_44475.
dUMP => dUDP. ATP + dUMP <=> ADP + dUDP (R02098, EC 2.7.4.9). Catalysed by dTMP kinase: F5544_37030.
dUMP => Deoxyuridine. dUMP + H2O <=> Deoxyuridine + Orthophosphate (R02102, EC 3.1.3.5). Catalysed by 5'-nucleotidase: F5544_20335; 5'-nucleotidase: F5544_42535.
Deoxyuridine <=> Uracil. Deoxyuridine + Orthophosphate <=> Uracil + 2-Deoxy-D-ribose 1-phosphate (R02484, EC 2.4.2.4). Catalysed by thymidine phosphorylase: F5544_06465.
dTMP => Thymidine. dTMP + H2O <=> Thymidine + Orthophosphate (R01569, EC 3.1.3.5). Catalysed by 5'-nucleotidase: F5544_20335; 5'-nucleotidase: F5544_42535.
Thymidine <=> Thymine + 2-Deoxy-D-ribose 1-phosphate. Thymidine + Orthophosphate <=> Thymine + 2-Deoxy-D-ribose 1-phosphate (R01570, EC 2.4.2.4). Catalysed by thymidine phosphorylase: F5544_06465.
dTTP => dTMP. dTTP + H2O <=> dTMP + Diphosphate (R11323, EC 3.6.1.9). Catalysed by nucleoside triphosphate diphosphatase: F5544_39435.
UTP => UMP. UTP + H2O <=> UMP + Diphosphate (R00662, EC 3.6.1.9). Catalysed by nucleoside triphosphate diphosphatase: F5544_39435.
CTP => CMP. CTP + H2O <=> CMP + Diphosphate (R00515, EC 3.6.1.9). Catalysed by nucleoside triphosphate diphosphatase: F5544_39435.
Cytosine => Uracil. Cytosine + H2O <=> Uracil + Ammonia (R00974, EC 3.5.4.1). Catalysed by cytosine/creatinine deaminase: F5544_32520.
Cytidine => CMP. ATP + Cytidine <=> ADP + CMP (R00513, EC 2.7.1.48). Catalysed by uridine kinase: F5544_44475.
CMP => Cytidine. CMP + H2O <=> Cytidine + Orthophosphate (R00511, EC 3.1.3.5). Catalysed by 5'-nucleotidase: F5544_20335; 5'-nucleotidase: F5544_42535.
Cytidine => CMP. UTP + Cytidine <=> UDP + CMP (R00516). Catalysed by uridine kinase: F5544_44475.
CMP <=> CDP. ATP + CMP <=> ADP + CDP (R00512, EC 2.7.4.25). Catalysed by CMP/dCMP kinase: F5544_17245.
dCMP => Deoxycytidine. dCMP + H2O <=> Deoxycytidine + Orthophosphate (R01664, EC 3.1.3.5). Catalysed by 5'-nucleotidase: F5544_20335; 5'-nucleotidase: F5544_42535.
dCMP <=> dCDP. ATP + dCMP <=> ADP + dCDP (R01665, EC 2.7.4.25). Catalysed by CMP/dCMP kinase: F5544_17245.
2'-Deoxy-5-hydroxymethylcytidine-5'-diphosphate => 2'-Deoxy-5-hydroxymethylcytidine-5'-triphosphate. 2'-Deoxy-5-hydroxymethylcytidine-5'-diphosphate + ATP <=> 2'-Deoxy-5-hydroxymethylcytidine-5'-triphosphate + ADP (R00139, EC 2.7.4.6). Catalysed by nucleoside-diphosphate kinase: F5544_11600.
Deoxycytidine => Deoxyuridine. Deoxycytidine + H2O <=> Deoxyuridine + Ammonia (R02485, EC 3.5.4.5). Catalysed by cytidine deaminase: F5544_06445.
dCTP => dUTP. dCTP + H2O <=> dUTP + Ammonia (R02325, EC 3.5.4.13). Catalysed by dCTP deaminase: F5544_43060.
Cytidine => CMP. GTP + Cytidine <=> GDP + CMP (R00517, EC 2.7.1.48). Catalysed by uridine kinase: F5544_44475.
Cytidine => CMP. dATP + Cytidine <=> dADP + CMP (R01548). Catalysed by uridine kinase: F5544_44475.
Cytidine => Uridine. Cytidine + H2O <=> Uridine + Ammonia (R01878, EC 3.5.4.5). Catalysed by cytidine deaminase: F5544_06445.
Cytidine => CMP. dGTP + Cytidine <=> dGDP + CMP (R02091). Catalysed by uridine kinase: F5544_44475.
Cytidine => CMP. dCTP + Cytidine <=> dCDP + CMP (R02371). Catalysed by uridine kinase: F5544_44475.
Cytidine => CMP. dUTP + Cytidine <=> dUDP + CMP (R02372). Catalysed by uridine kinase: F5544_44475.
5-Methylcytosine => Thymine. 5-Methylcytosine + H2O <=> Thymine + Ammonia (R01411, EC 3.5.4.1). Catalysed by cytosine/creatinine deaminase: F5544_32520.

[Modules complete in this genome]
Pyrimidine ribonucleotide biosynthesis, UMP => UDP/UTP,CDP/CTP (M00052)
Deoxyribonucleotide biosynthesis, ADP/GDP/CDP/UDP => dATP/dGTP/dCTP/dUTP (M00053)
Pyrimidine deoxyribonucleotide biosynthesis, UDP => dTTP (M00938)
